Organism: Pisum sativum
Source: MapMan bin assignment (PLAZA 5.0)

Component (2):
Psat1g196960 Psat7g251160

Glutaminase component (1):
Psat7g245880

MapMan bin: Coenzyme metabolism > pyridoxalphosphate biosynthesis > pyridoxal 5'-phosphate synthase complex
Identifier: 7.7.1
Parent bin: Coenzyme metabolism > pyridoxalphosphate biosynthesis
Child terms with annotated genes: Coenzyme metabolism > pyridoxalphosphate biosynthesis > pyridoxal 5'-phosphate synthase complex > synthase component (2); Coenzyme metabolism > pyridoxalphosphate biosynthesis > pyridoxal 5'-phosphate synthase complex > glutaminase component (1)
